Organism: Musa acuminata
Source: MapMan bin assignment (PLAZA 5.0)

Genes assigned to this bin (1):
- Ma02_g09700

MapMan bin: Photosynthesis > photophosphorylation > chlororespiration > NADH dehydrogenase-like (NDH) complex > electron donor-binding subcomplex E > component NdhS
Identifier: 1.1.8.1.5.1
Parent bin: Photosynthesis > photophosphorylation > chlororespiration > NADH dehydrogenase-like (NDH) complex > electron donor-binding subcomplex E
